Chromatin organisation > DNA methylation > RNA-directed DNA methylation (RdDM) pathway > DNA methylation accessory complex (DDR)
Physcomitrium patens, MapMan bin assignment (MapMan store resource 542)

Identifier: 12.5.1.14
Parent bin: Chromatin organisation > DNA methylation > RNA-directed DNA methylation (RdDM) pathway
Child terms with annotated genes: Chromatin organisation > DNA methylation > RNA-directed DNA methylation (RdDM) pathway > DNA methylation accessory complex (DDR) > component DRD1 (1)

Chromatin organisation > DNA methylation > RNA-directed DNA methylation (RdDM) pathway > DNA methylation accessory complex (DDR) > component DRD1 (1):
pp3c2_3510v3.1
